Protoheme biosynthesis in Roseovarius spongiae

Class: Porphyrin-containing compound metabolism. Proteins placed by automatic annotation (unreviewed entries).

Sub-pathway: protoheme from protoporphyrin-IX
Step 1 of 1: protoporphyrin ferrochelatase (EC 4.98.1.1); coproporphyrin ferrochelatase (EC 4.99.1.9). Genes: hemH (D6850_13665, A0A3A8ASD9)
  heme b + 2 H(+) = protoporphyrin IX + Fe(2+) [RHEA:22584]
  Fe-coproporphyrin III + 2 H(+) = coproporphyrin III + Fe(2+) [RHEA:49572]
